Streptomycin biosynthesis in Jutongia hominis
Subsystem of 2763664.3 (emmamglass/ProbioticsAndWomensHealth), a genome-scale metabolic model of Jutongia hominis. It holds 5 reactions and 6 genes.
The model file names no subsystems; reactions are grouped by the subsystem or pathway that their identifiers have in BiGG, VMH, KEGG or MetaCyc, so a group may be only a fragment of its pathway.
Gene identifiers with a prefix, such as acel:acsn021_09450, appear to be sequence matches in KEGG and can belong to other species.

1. Dttp:Alpha-D-Glucose-1-Phosphate Thymidylyltransferase, EC 2.7.7.24
   Glucose-1-phosphate + TTP <=> PPi + dTDPglucose  (cytosol)
   Genes: acel:acsn021_09450

2. Dtdp-Glucose 4,6-Dehydratase, EC 4.2.1.46
   dTDPglucose => dTDP-4-oxo-6-deoxy-D-glucose + H2O  (cytosol)
   Genes: hsd:SD1D_0900

3. dTDP-4-dehydro-6-deoxy-D-glucose 3,5-epimerase, EC 5.1.3.13
   dTDP-4-oxo-6-deoxy-D-glucose <=> dTDP-4-oxo-L-rhamnose  (cytosol)
   Genes: cac:CA_C2331

4. Dtdp-4-Dehydrorhamnose Reductase, EC 1.1.1.133
   NADPH + H+ + dTDP-4-oxo-L-rhamnose <=> dTDP-rhamnose + NADP  (cytosol)
   Genes: csci:HDCHBGLK_03066 or anr:Ana3638_09500

5. Hexokinase, EC 2.7.1.1, 2.7.1.2
   ATP + D-Glucose <=> ADP + H+ + D-glucose-6-phosphate  (cytosol)
   Genes: anr:Ana3638_07970